Pathway: Chloroalkane and chloroalkene degradation - Campylobacter blaseri
KEGG pathway cbla00625
Organism: Campylobacter blaseri (Prokaryotes > Bacteria > Campylobacterota > Campylobacter)
Projected from a reference pathway through KEGG orthologs, so not all of it need apply to this organism.
Class: Metabolism > Xenobiotics biodegradation and metabolism

Reactions:
- Chloroacetaldehyde => Chloroacetic acid. Chloroacetaldehyde + NAD+ + H2O <=> Chloroacetic acid + NADH + H+ (R05286, EC 1.2.1.3). Catalysed by aldehyde dehydrogenase (NAD+): aldB (CBLAS_0428).
- trans-3-Chloroallyl aldehyde => trans-3-Chloroacrylic acid. trans-3-Chloroallyl aldehyde + H2O <=> trans-3-Chloroacrylic acid + 2 H+ (R05237, EC 1.2.1.3). Catalysed by aldehyde dehydrogenase (NAD+): aldB.
- cis-3-Chloroallyl aldehyde => cis-3-Chloroacrylic acid. cis-3-Chloroallyl aldehyde + H2O <=> cis-3-Chloroacrylic acid + 2 H+ (R05238, EC 1.2.1.3). Catalysed by aldehyde dehydrogenase (NAD+): aldB.
